One subsystem of EMBL GEMs Mycobacterium europaeum CSUR P1344, a genome-scale metabolic model of Mycobacterium europaeum CSUR P1344: 3 reactions and 5 genes.
The model file names no subsystems; reactions are grouped by the subsystem or pathway that their identifiers have in BiGG, VMH, KEGG or MetaCyc, so a group may be only a fragment of its pathway.

- L-Alanine + H2O + NAD+ => H+ + NADH + Ammonium + Pyruvate in the cytosol. L-alanine dehydrogenase (EC 1.4.1.1), encoded by WP_090423047.1.
- Glyceraldehyde 3-phosphate + L-Glutamine + Alpha-D-Ribose 5-phosphate => L-Glutamate + H+ + 3 H2O + Phosphate + Pyridoxal 5'-phosphate in the cytosol. Pyridoxal-5-phosphate synthase, encoded by WP_085240143.1 and WP_085240144.1.
- N2-Acetyl-L-ornithine + L-Glutamate <=> N-Acetyl-L-glutamate + Ornithine in the cytosol. Ornithine transacetylase (EC 2.3.1.35), encoded by WP_090422782.1 or WP_090423271.1.

Genes: WP_090423047.1, WP_090422782.1, WP_090423271.1, WP_085240143.1, WP_085240144.1

Subsystem: Amino Acid Metabolism